Valine, leucine, and isoleucine metabolism in Lachnospiraceae nov ERR1204058
Subsystem of AGORA2 Lachnospiraceae nov ERR1204058, a genome-scale metabolic model of Lachnospiraceae nov ERR1204058, version 2.01. It holds 23 reactions and 15 genes.
Reactions are grouped by the subsystem they have in other AGORA2 strains.

reaction | equation | compartment | EC | gene rule | PMID
(R)-2,3-Dihydroxy-3-methylpentanoate:NADP+ oxidoreductase | (R)-2,3-Dihydroxy-3-methylpentanoate + Nicotinamide adenine dinucleotide phosphate <=> (R)-3-Hydroxy-3-methyl-2-oxopentanoate + proton + Nicotinamide adenine dinucleotide phosphate - reduced | cytoplasm | 1.1.1.86 | ERR1204058.contigs.RAST.CDS.2790 | -
(S)-2-Aceto-2-hydroxybutanoate isomerase | (S)-2-Aceto-2-hydroxybutanoate <=> (R)-3-Hydroxy-3-methyl-2-oxopentanoate | cytoplasm | 1.1.1.86, 5.4.99.3 | ERR1204058.contigs.RAST.CDS.2790 | -
acyl-CoA dehydrogenase (Isobutiryl-CoA) | 2 isobutyryl-CoA(4-) + O2 => 2 2-Methylprop-2-enoyl-CoA + 2 Water | cytoplasm | 1.3.8.1 | ERR1204058.contigs.RAST.CDS.1400 | -
dihydroxy-acid dehydratase (2,3-dihydroxy-3-methylbutanoate) | (R)-2,3-Dihydroxy-3-methylbutanoate => 3-methyl-2-oxobutanoate + Water | cytoplasm | 4.2.1.9 | ERR1204058.contigs.RAST.CDS.1453 | -
3-methyl-2-oxobutanoate synthase | 3-Carboxy-3-hydroxy-4-methylpentanoate + Coenzyme A + proton <=> 3-methyl-2-oxobutanoate + Acetyl-CoA + Water | cytoplasm | 2.3.3.13, 4.1.3.12 | ERR1204058.contigs.RAST.CDS.1292 | -
Valine Transaminase | 2-Oxoglutarate + L-valine <=> 3-methyl-2-oxobutanoate + L-glutamate | cytoplasm | 2.6.1.42, 2.6.1.6 | ERR1204058.contigs.RAST.CDS.3785 | -
Isoleucine Transaminase | 2-Oxoglutarate + L-isoleucine <=> 3-methyl-2-oxopentanoate + L-glutamate | cytoplasm | 2.6.1.42 | ERR1204058.contigs.RAST.CDS.3785 | -
2-oxoisovalerate dehydrogenase (acylating; 3-methyl-2-oxopentanoate) | 3-methyl-2-oxopentanoate + Coenzyme A + Nicotinamide adenine dinucleotide => 2-methylbutanoyl-CoA(4-) + Carbon dioxide + Nicotinamide adenine dinucleotide - reduced | cytoplasm | 1.2.1.25 | - | -
(S)-2-methylbutanoyl-CoA:oxygen 2,3-oxidoreductase | 2 2-methylbutanoyl-CoA(4-) + O2 => 2 2-methylcrotonoyl-CoA(4-) + 2 Water | cytoplasm | 1.3.8.1 | ERR1204058.contigs.RAST.CDS.1400 | -
Leucine Transaminase | 2-Oxoglutarate + L-leucine <=> 4-methyl-2-oxopentanoate + L-glutamate | cytoplasm | 2.6.1.42, 2.6.1.6, 2.6.1.67 | ERR1204058.contigs.RAST.CDS.3785 | -
2-oxoisovalerate dehydrogenase (acylating; 4-methyl-2-oxopentaoate) | 4-methyl-2-oxopentanoate + Coenzyme A + Nicotinamide adenine dinucleotide <=> Carbon dioxide + Isovaleryl-CoA + Nicotinamide adenine dinucleotide - reduced | cytoplasm | 1.2.1.25 | - | -
Dihydroxy-acid dehydratase (2,3-dihydroxy-3-methylpentanoate) | (R)-2,3-Dihydroxy-3-methylpentanoate => 3-methyl-2-oxopentanoate + Water | cytoplasm | 4.2.1.9 | ERR1204058.contigs.RAST.CDS.1453 | -
3 hydroxyisobutyrate dehydrogenase | 3-hydroxy-2-methylpropanoate + Nicotinamide adenine dinucleotide => 2-methyl-3-oxopropanoate + proton + Nicotinamide adenine dinucleotide - reduced | cytoplasm | 1.1.1.31 | ERR1204058.contigs.RAST.CDS.1399 | -
3-isopropylmalate dehydrogenase (EC 1.1.1.85) | 3-Carboxy-2-hydroxy-4-methylpentanoate + Nicotinamide adenine dinucleotide <=> 3-Carboxy-4-methyl-2-oxopentanoate + proton + Nicotinamide adenine dinucleotide - reduced | cytoplasm | 1.1.1.85 | ERR1204058.contigs.RAST.CDS.1452 | -
3-isopropylmalate dehydratase | 3-Carboxy-2-hydroxy-4-methylpentanoate <=> 2-Isopropylmaleate + Water | cytoplasm | 4.2.1.33 | ERR1204058.contigs.RAST.CDS.1472 or ERR1204058.contigs.RAST.CDS.1471 or (ERR1204058.contigs.RAST.CDS.1472 and ERR1204058.contigs.RAST.CDS.1471) | -
2-isopropylmalate hydratase | 2-Isopropylmaleate + Water <=> 3-Carboxy-3-hydroxy-4-methylpentanoate | cytoplasm | 4.2.1.33 | ERR1204058.contigs.RAST.CDS.1472 or ERR1204058.contigs.RAST.CDS.1471 or (ERR1204058.contigs.RAST.CDS.1472 and ERR1204058.contigs.RAST.CDS.1471) | -
ketol-acid reductoisomerase (2,3-dihydroxy-3-methylbutanoate) | (R)-2,3-Dihydroxy-3-methylbutanoate + Nicotinamide adenine dinucleotide phosphate <=> (S)-2-Acetolactate + proton + Nicotinamide adenine dinucleotide phosphate - reduced | cytoplasm | 1.1.1.86 | ERR1204058.contigs.RAST.CDS.2790 | -
2-Acetolactate pyruvate-lyase (carboxylating) | (S)-2-Acetolactate + Thiamine diphosphate <=> Hydroxy ethyl Thiamin diphosphate + Pyruvate | cytoplasm | 2.2.1.6 | (ERR1204058.contigs.RAST.CDS.1454 or ERR1204058.contigs.RAST.CDS.1814 or ERR1204058.contigs.RAST.CDS.2787) and (ERR1204058.contigs.RAST.CDS.2789 or ERR1204058.contigs.RAST.CDS.2788) | -
(S)-2-Aceto-2-hydroxybutanoate pyruvate-lyase (carboxylating) | 2-Oxobutanoate + Hydroxy ethyl Thiamin diphosphate <=> (S)-2-Aceto-2-hydroxybutanoate + Thiamine diphosphate | cytoplasm | 2.2.1.6 | (ERR1204058.contigs.RAST.CDS.1454 or ERR1204058.contigs.RAST.CDS.1814 or ERR1204058.contigs.RAST.CDS.2787) and (ERR1204058.contigs.RAST.CDS.2788 or ERR1204058.contigs.RAST.CDS.2789) | -
pyruvatethiamin diphosphate acetaldehydetransferase | proton + Pyruvate + Thiamine diphosphate => Carbon dioxide + Hydroxy ethyl Thiamin diphosphate | cytoplasm | 2.2.1.6 | (ERR1204058.contigs.RAST.CDS.1454 or ERR1204058.contigs.RAST.CDS.1814 or ERR1204058.contigs.RAST.CDS.2787) and (ERR1204058.contigs.RAST.CDS.2788 or ERR1204058.contigs.RAST.CDS.2789) | -
(S)-2-Acetolactate isomerase | (S)-2-Acetolactate <=> 2-Oxo-3-hydroxyisovalerate | cytoplasm | 5.4.99.3, 1.1.1.86 | ERR1204058.contigs.RAST.CDS.2790 | -
ketol-acid reductoisomerase (2,3-dihydroxy-3-methylbutanoate) | (R)-2,3-Dihydroxy-3-methylbutanoate + Nicotinamide adenine dinucleotide phosphate <=> 2-Oxo-3-hydroxyisovalerate + proton + Nicotinamide adenine dinucleotide phosphate - reduced | cytoplasm | 1.1.1.86 | ERR1204058.contigs.RAST.CDS.2790 | -
2-Methylacetyl-CoA thiolase | 2-methylacetoacetyl-CoA(4-) + Coenzyme A => Acetyl-CoA + Propanoyl-CoA | cytoplasm | 2.3.1.16 | ERR1204058.contigs.RAST.CDS.1397 | -

Genes: ERR1204058.contigs.RAST.CDS.2790, ERR1204058.contigs.RAST.CDS.1292, ERR1204058.contigs.RAST.CDS.1454, ERR1204058.contigs.RAST.CDS.1814, ERR1204058.contigs.RAST.CDS.2787, ERR1204058.contigs.RAST.CDS.2788, ERR1204058.contigs.RAST.CDS.2789, ERR1204058.contigs.RAST.CDS.1400, ERR1204058.contigs.RAST.CDS.1453, ERR1204058.contigs.RAST.CDS.1399, ERR1204058.contigs.RAST.CDS.3785, ERR1204058.contigs.RAST.CDS.1452, ERR1204058.contigs.RAST.CDS.1472, ERR1204058.contigs.RAST.CDS.1471, ERR1204058.contigs.RAST.CDS.1397